Organism: Panicum hallii
Source: MapMan bin assignment (PLAZA 5.0)

Genes assigned to this bin (3):
- Pahal.3G315500
- Pahal.4G017300
- Pahal.5G393600

MapMan bin: Lipid metabolism > glycerolipid biosynthesis > phosphatidylethanolamine > lyso-phosphatidylethanolamine acyltransferase (LPEAT)
Identifier: 5.2.4.4
Parent bin: Lipid metabolism > glycerolipid biosynthesis > phosphatidylethanolamine
